UDP-alpha-D-glucuronate biosynthesis in Gandjariella thermophila

Class: Nucleotide-sugar biosynthesis. Proteins placed by automatic annotation (unreviewed entries).

Sub-pathway: UDP-alpha-D-glucuronate from UDP-alpha-D-glucose
Step 1 of 1: UDP-glucose 6-dehydrogenase (EC 1.1.1.22). Genes: ugd_1 (GTS_27740, A0A4D4J3Q7), ugd_2 (GTS_36790, A0A4D4JC76), ugd_3 (GTS_49990, A0A4D4JG33)
  UDP-alpha-D-glucose + 2 NAD(+) + H2O = UDP-alpha-D-glucuronate + 2 NADH + 3 H(+) [RHEA:23596]
